One subsystem of 9838 (GEMsforTrophicLevels), a genome-scale metabolic model of Camelus dromedarius: 19 reactions and 22 genes.

1. HMR_3164, EC 4.2.1.17
   crotonyl-CoA + H2O → (S)-3-hydroxybutyryl-CoA  (mitochondria)
   Genes: ECHS1 and EHHADH and HADHA
   Evidence: PMID 1735445, 8012501, 8188243, 13295248

2. HMR_3166, EC 1.1.1.35, 1.1.1.211
   (S)-3-hydroxybutyryl-CoA + NAD+ → acetoacetyl-CoA + H+ + NADH  (mitochondria)
   Genes: HADHA and HADH and HSD17B10
   Evidence: PMID 10231530, 10329704, 1651711, 1735445, 6773478, 7150615, 8188243, 8687463, 9553139

3. HMR_3885, EC 2.3.1.9
   acetoacetyl-CoA + CoA ⇌ 2 acetyl-CoA  (mitochondria)
   Genes: ACAT1
   Evidence: PMID 10064897, 10806397, 1121274, 11330060, 15733928, 1679347, 16927236, 17236799, 1735445, 1979337, 3194209, 6131897, 6378901, 7911016, 8241273, 3709573

4. HMR_4250
   2-amino-3-carboxymuconate semialdehyde → H+ + H2O + quinolinate  (cytosol)

5. HMR_8091, EC 4.1.1.28
   3-hydroxy-L-kynurenine + H+ → 3-hydroxykynurenamine + CO2  (cytosol)
   Genes: DDC

6. HMR_8092, EC 1.4.3.4
   3-hydroxykynurenamine + O2 → 4,8-dihydroxyquinoline + H+ + H2O2 + NH3  (cytosol)
   Genes: LOC105085263 or MAOB

7. HMR_8563, EC 1.2.1.4, 1.2.1.5
   H2O + indole-3-acetaldehyde + NAD+ → 2 H+ + indoleacetate + NADH  (mitochondria)
   Genes: ALDH7A1 or ALDH2

8. HMR_8564, EC 2.6.1.7
   AKG + kynurenine → 4-(2-aminophenyl)-2,4-dioxobutanoate + glutamate  (cytosol)
   Genes: KYAT1 or AADAT or KYAT3

9. HMR_8565
   4-(2-aminophenyl)-2,4-dioxobutanoate → 4-hydroxy-2-quinolinecarboxylic acid + H2O  (cytosol)

10. HMR_8566, EC 1.14.14.1
   H+ + melatonin + NADPH + O2 → 6-hydroxymelatonin + H2O + NADP+  (cytosol)
   Genes: LOC105087261 or LOC105087262 or LOC105103641

11. RE2426, EC 3.4.21.59
   H2O + melatonin ⇌ 6-hydroxymelatonin + 2 H+  (cytosol)
   Evidence: PMID 12044950

12. Kynurenine-Oxoglutarate Transaminase, EC 2.6.1.7
   AKG + kynurenine ⇌ glutamate + H2O + 4-hydroxy-2-quinolinecarboxylic acid  (mitochondria)
   Genes: AADAT or KYAT3
   Evidence: PMID 10756023

13. Kynurenine-Oxoglutarate Transaminase, EC 2.6.1.7
   AKG + 3-hydroxy-L-kynurenine ⇌ glutamate + H2O + xanthurenate  (mitochondria)
   Genes: AADAT
   Evidence: PMID 10559215, 8908429

14. Alcohol Dehydrogenase, EC 1.1.1.1
   NADP+ + 5-hydroxytryptophol ⇌ H+ + NADPH + 5-hydroxyindoleacetaldehyde  (mitochondria)
   Genes: ADHFE1
   Evidence: PMID 10336614

15. 5-Hydroxyindoleacetaldehyde:NAD+ Oxidoreductase, Mitochondrial, EC 1.5.1.12
   H2O + NAD+ + 5-hydroxyindoleacetaldehyde → 2 H+ + NADH + 5-hydroxyindoleacetate  (mitochondria)
   Genes: ALDH2 or ALDH4A1
   Evidence: PMID 11306106

16. RE2439, EC 2.5.1.18
   4 H+ + 3 melatonin + 4 O2- → 3 formyl-N-acetyl-5-methoxykynurenamine + 2 H2O  (cytosol)
   Evidence: PMID 12044950

17. Glutathione Transferase, EC 2.5.1.18
   GSH + 3-hydroxykynurenine-O-beta-D-glucoside ⇌ H2O + glutathionyl-3-hydroxykynurenine glucoside  (mitochondria)
   Genes: GSTZ1 or GSTK1 or MGST1
   Evidence: PMID 10409626

18. RE2601C, EC 3.4.15.1
   H2O + melatonin ⇌ H+ + melatonin radical  (cytosol)
   Evidence: PMID 12044950

19. RE2746C
   melatonin radical → cyclic-3-hydroxymelatonin + H+  (cytosol)
   Evidence: PMID 12044950

Subsystem: Tryptophan metabolism